Coenzyme A biosynthesis in Ellagibacter isourolithinifaciens

Class: Cofactor biosynthesis. Proteins placed by automatic annotation (unreviewed entries).

Sub-pathway: CoA from (R)-pantothenate
Step 1 of 5: pantothenate kinase (EC 2.7.1.33). Genes: coaX (F8C90_01090, A0A6N6NPJ0), coaX (F8C90_08205, A0A6N6NQF2)
  (R)-pantothenate + ATP = (R)-4'-phosphopantothenate + ADP + H(+) [RHEA:16373]
Step 3 of 5: phosphopantothenoylcysteine decarboxylase (EC 4.1.1.36); phosphopantothenate--cysteine ligase (CTP) (EC 6.3.2.5). Genes: coaBC (F8C90_01045, A0A6N6NRX5)
  N-[(R)-4-phosphopantothenoyl]-L-cysteine + H(+) = (R)-4'-phosphopantetheine + CO2 [RHEA:16793]
  (R)-4'-phosphopantothenate + L-cysteine + CTP = N-[(R)-4-phosphopantothenoyl]-L-cysteine + CMP + diphosphate + H(+) [RHEA:19397]
Step 4 of 5: pantetheine-phosphate adenylyltransferase (EC 2.7.7.3). Genes: coaD (F8C90_00425, A0A6N6NVG3)
  (R)-4'-phosphopantetheine + ATP + H(+) = 3'-dephospho-CoA + diphosphate [RHEA:19801]
Step 5 of 5: dephospho-CoA kinase (EC 2.7.1.24). Genes: coaE (F8C90_01580, A0A6N6NNQ3)
  3'-dephospho-CoA + ATP = ADP + CoA + H(+) [RHEA:18245]
